Organism: Musa acuminata
Source: MapMan bin assignment (PLAZA 5.0)

Genes assigned to this bin (95):
Ma00_g04760, Ma01_g10200, Ma02_g10430, Ma03_g02540, Ma03_g10940, Ma03_g23700, Ma03_g26060, Ma03_g28810, Ma03_g31100, Ma04_g00910, Ma04_g01780, Ma04_g01790, Ma04_g01800, Ma04_g01820, Ma04_g01830, Ma04_g01840, Ma04_g01850, Ma04_g01860, Ma04_g01870, Ma04_g01880, Ma04_g01890, Ma04_g02110, Ma04_g02120, Ma04_g29580, Ma04_g39400,
Ma05_g21140, Ma05_g25670, Ma06_g00280, Ma06_g00300, Ma06_g00310, Ma06_g04260, Ma06_g24730, Ma06_g32930, Ma07_g22230, Ma09_g12050, Ma10_g01290, Ma10_g01300, Ma10_g01310, Ma10_g01320, Ma10_g02960, Ma10_g09510, Ma10_g23780, Ma10_g23820, Ma10_g23830, Ma10_g23840, Ma10_g24060, Ma10_g24070, Ma10_g24080, Ma10_g24090, Ma10_g24100,
Ma10_g24110, Ma10_g24120, Ma10_g24130, Ma10_g24140, Ma10_g24160, Ma10_g24170, Ma10_g24180, Ma10_g24190, Ma10_g24200, Ma10_g24210, Ma10_g24220, Ma10_g24230, Ma10_g24240, Ma10_g24250, Ma10_g24260, Ma10_g24270, Ma10_g24290, Ma10_g24300, Ma10_g24310, Ma10_g24320, Ma10_g24340, Ma10_g24350, Ma10_g24360, Ma10_g24370, Ma10_g24380,
Ma10_g24390, Ma10_g30270, Ma10_g30280, Ma10_g30290, Ma10_g30430, Ma10_g30480, Ma10_g30490, Ma10_g30500, Ma10_g30510, Ma10_g30530, Ma10_g30540, Ma10_g30550, Ma10_g30570, Ma10_g30580, Ma10_g30590, Ma10_g30600, Ma10_g30610, Ma10_g30630, Ma10_g31320, Ma11_g04460

MapMan bin: RNA biosynthesis > organelle machinery > transcriptional regulation > transcription factor (mTERF)
Identifier: 15.6.2.2
Parent bin: RNA biosynthesis > organelle machinery > transcriptional regulation
